KBase model GCF_000069925.1: Alanine, aspartate and glutamate metabolism
Organism: Candidatus Phytoplasma australiense
7 reactions and 1 gene.
The model file names no subsystems; reactions are grouped by the subsystem or pathway that their identifiers have in BiGG, VMH, KEGG or MetaCyc, so a group may be only a fragment of its pathway.

reaction | equation | compartment | EC | gene rule | PMID
L-Glutamine amidohydrolase | H2O + L-Glutamine <=> NH3 + L-Glutamate | cytosol | 3.5.1.2, 3.5.1.38, 6.3.5.4 | PAA_RS03625 | -
4-Aminobutanoate:2-oxoglutarate aminotransferase | L-Glutamate + 4-Oxobutanoate => 2-Oxoglutarate + GABA | cytosol | 2.6.1.19 | - | -
L-Glutamate:NAD+ oxidoreductase (deaminating) | NADH + NH3 + 2-Oxoglutarate + H+ => H2O + NAD + L-Glutamate | cytosol | 1.4.1.2, 1.4.1.3, 1.4.1.4 | - | -
L-Alanine:NAD+ oxidoreductase (deaminating) | NADH + NH3 + Pyruvate + H+ => H2O + NAD + L-Alanine | cytosol | 1.4.1.1 | - | -
L-aspartate 4-carboxy-lyase (L-alanine-forming) | CO2 + L-Alanine => L-Aspartate + H+ | cytosol | 4.1.1.12 | - | -
N-Carbamoyl-L-aspartate amidohydrolase | CO2 + NH3 + L-Aspartate => H2O + 2 H+ + N-Carbamoyl-L-aspartate | cytosol | 3.5.1.7 | - | -
Succinate-semialdehyde:NADP+ oxidoreductase | NADPH + Succinate + 2 H+ => H2O + NADP + 4-Oxobutanoate | cytosol | 1.2.1.16, 1.2.1.79 | - | -